ORC6
Organism: Homo sapiens
Evidence: text mining, prediction, high-throughput screens or automatic expansion of pathway diagrams; not curated as such by hand
Identifier: Q9Y5N6
Protein name: Origin recognition complex subunit 6

Text-mined or predicted regulation:
- Transcription factors without a cited paper, each regulates transcription of ORC6: CEBPA, CTCF, FOXA1, HNF4A, MITF, SOX2 [PAZAR, DoRothEA confidence D]; E2F4 [PAZAR, ReMap, DoRothEA confidence B]; SIN3A, SP1 [ENCODE-proximal]; TGIF2, ZZZ3 [ReMap, DoRothEA confidence D]